One subsystem of AGORA2 Arcanobacterium haemolyticum DSM 20595, a genome-scale metabolic model of Arcanobacterium haemolyticum DSM 20595, version 2.01: 18 reactions and 6 genes.

- L-alanyl-L-aspartate + H2O ⇌ L-alanine + L-aspartate in the cytosol. Hydrolysis of L-alanyl-L-aspartate (EC 3.4.11.23), encoded by (g.2746.peg.1539 or g.2746.peg.398) or g.2746.peg.1611 or g.2746.peg.1128 or (g.2746.peg.1080 or g.2746.peg.1695).
- L-alanyl-L-glutamine + H2O ⇌ L-alanine + L-glutamine in the cytosol. Hydrolysis of L-alanyl-L-glutamine (EC 3.4.11.23), encoded by (g.2746.peg.398 or g.2746.peg.1539) or g.2746.peg.1611 or g.2746.peg.1128 or (g.2746.peg.1080 or g.2746.peg.1695).
- L-alanyl-L-glutamate + H2O ⇌ L-alanine + L-glutamate in the cytosol. Hydrolysis of L-alanyl-L-glutamate (EC 3.4.11.23), encoded by (g.2746.peg.398 or g.2746.peg.1539) or g.2746.peg.1611 or g.2746.peg.1128 or (g.2746.peg.1080 or g.2746.peg.1695).
- L-alanylglycine + H2O ⇌ L-alanine + Glycine in the cytosol. Hydrolysis of L-alanylglycine (EC 3.4.11.23), encoded by (g.2746.peg.398 or g.2746.peg.1539) or g.2746.peg.1611 or g.2746.peg.1128 or (g.2746.peg.1080 or g.2746.peg.1695).
- L-alanyl-L-histidine + H2O ⇌ L-alanine + L-histidine in the cytosol. Hydrolysis of L-alanyl-L-histidine (EC 3.4.11.23), encoded by (g.2746.peg.398 or g.2746.peg.1539) or g.2746.peg.1611 or g.2746.peg.1128 or (g.2746.peg.1695 or g.2746.peg.1080).
- L-alanyl-L-leucine + H2O ⇌ L-alanine + L-leucine in the cytosol. Hydrolysis of L-alanyl-L-leucine (EC 3.4.11.23), encoded by (g.2746.peg.398 or g.2746.peg.1539) or g.2746.peg.1611 or g.2746.peg.1128 or (g.2746.peg.1080 or g.2746.peg.1695).
- L-alanyl-L-threonine + H2O ⇌ L-alanine + L-threonine in the cytosol. Hydrolysis of L-alanyl-L-threonine (EC 3.4.11.23), encoded by (g.2746.peg.398 or g.2746.peg.1539) or g.2746.peg.1611 or g.2746.peg.1128 or (g.2746.peg.1695 or g.2746.peg.1080).
- H2O + L-methionyl-L-alanine ⇌ L-alanine + L-methionine in the cytosol. Hydrolysis of L-methionyl-L-alanine (EC 3.4.11.23), encoded by (g.2746.peg.398 or g.2746.peg.1539) or g.2746.peg.1611 or g.2746.peg.1128 or (g.2746.peg.1080 or g.2746.peg.1695).
- Glycyl-L-methionine + H2O ⇌ Glycine + L-methionine in the cytosol. Hydrolysis of Glycyl-L-methionine (EC 3.4.11.23), encoded by (g.2746.peg.1539 or g.2746.peg.398) or g.2746.peg.1611 or g.2746.peg.1128 or (g.2746.peg.1080 or g.2746.peg.1695).
- Glycyl-L-asparagine + H2O ⇌ L-asparagine + Glycine in the cytosol. Hydrolysis of Glycyl-L-asparagine (EC 3.4.11.23), encoded by (g.2746.peg.398 or g.2746.peg.1539) or g.2746.peg.1611 or g.2746.peg.1128 or (g.2746.peg.1695 or g.2746.peg.1080).
- Glycyl-L-aspartate + H2O ⇌ L-aspartate + Glycine in the cytosol. Hydrolysis of Glycyl-L-aspartate (EC 3.4.11.23), encoded by (g.2746.peg.398 or g.2746.peg.1539) or g.2746.peg.1611 or g.2746.peg.1128 or (g.2746.peg.1695 or g.2746.peg.1080).
- Glycyl-L-glutamine + H2O ⇌ L-glutamine + Glycine in the cytosol. Hydrolysis of Glycyl-L-glutamine (EC 3.4.11.23), encoded by (g.2746.peg.398 or g.2746.peg.1539) or g.2746.peg.1611 or g.2746.peg.1128 or (g.2746.peg.1695 or g.2746.peg.1080).
- Glycyl-L-glutamate + H2O ⇌ L-glutamate + Glycine in the cytosol. Hydrolysis of Glycyl-L-glutamate (EC 3.4.11.23), encoded by (g.2746.peg.398 or g.2746.peg.1539) or g.2746.peg.1611 or g.2746.peg.1128 or (g.2746.peg.1080 or g.2746.peg.1695).
- Glycylleucine + H2O ⇌ Glycine + L-leucine in the cytosol. Hydrolysis of Glycylleucine (EC 3.4.11.2), encoded by (g.2746.peg.1539 or g.2746.peg.398) or g.2746.peg.1611 or g.2746.peg.1128 or (g.2746.peg.1695 or g.2746.peg.1080).
- Glycylphenylalanine + H2O ⇌ Glycine + L-phenylalanine in the cytosol. Hydrolysis of Glycylphenylalanine (EC 3.4.11.2), encoded by (g.2746.peg.1539 or g.2746.peg.398) or g.2746.peg.1611 or g.2746.peg.1128 or (g.2746.peg.1080 or g.2746.peg.1695).
- Glycylproline + H2O ⇌ Glycine + L-proline in the cytosol. Hydrolysis of Prolylglycine (EC 3.4.13.18), encoded by (g.2746.peg.398 or g.2746.peg.1539) or g.2746.peg.1611 or g.2746.peg.1128 or (g.2746.peg.1080 or g.2746.peg.1695).
- Glycyl-L-tyrosine + H2O ⇌ Glycine + L-tyrosine in the cytosol. Hydrolysis of Glycyl-L-tyrosine (EC 3.4.11.23), encoded by (g.2746.peg.1539 or g.2746.peg.398) or g.2746.peg.1611 or g.2746.peg.1128 or (g.2746.peg.1695 or g.2746.peg.1080).
- Gly-Cys + H2O → L-cysteine + Glycine in the cytosol. Gly-Cys aminopeptidase, encoded by (g.2746.peg.1539 or g.2746.peg.398) or g.2746.peg.1611 or g.2746.peg.1128 or (g.2746.peg.1695 or g.2746.peg.1080).

Genes: g.2746.peg.1539, g.2746.peg.398, g.2746.peg.1611, g.2746.peg.1128, g.2746.peg.1080, g.2746.peg.1695

Subsystem: Peptide metabolism